Defb18
Organism: Rattus norvegicus (translated from human by orthology)
Evidence: text mining, prediction, high-throughput screens or automatic expansion of pathway diagrams; not curated as such by hand
Identifier: Q32ZH4
Protein name: Beta-defensin 18

Text-mined or predicted regulation:
- Transcription factors without a cited paper, each regulates transcription of Defb18: Fos [PAZAR, DoRothEA confidence D]